L-histidine biosynthesis in Natronolimnobius baerhuensis

Class: Amino-acid biosynthesis. Proteins placed by automatic annotation (unreviewed entries).

Sub-pathway: L-histidine from 5-phospho-alpha-D-ribose 1-diphosphate
Step 1 of 9: ATP phosphoribosyltransferase (EC 2.4.2.17). Genes: hisG (B2G88_14325, A0A202E5Y5)
  1-(5-phospho-beta-D-ribosyl)-ATP + diphosphate = 5-phospho-alpha-D-ribose 1-diphosphate + ATP [RHEA:18473]
Step 2 of 9: phosphoribosyl-ATP diphosphatase (EC 3.6.1.31). Genes: hisE (B2G88_15695, A0A202E6I8)
  1-(5-phospho-beta-D-ribosyl)-ATP + H2O = 1-(5-phospho-beta-D-ribosyl)-5'-AMP + diphosphate + H(+) [RHEA:22828]
Step 3 of 9: phosphoribosyl-AMP cyclohydrolase (EC 3.5.4.19). Genes: hisI (B2G88_14780, A0A202E633)
  1-(5-phospho-beta-D-ribosyl)-5'-AMP + H2O = 1-(5-phospho-beta-D-ribosyl)-5-[(5-phospho-beta-D-ribosylamino)methylideneamino]imidazole-4-carboxamide [RHEA:20049]
Step 4 of 9: 1-(5-phosphoribosyl)-5-[(5-phosphoribosylamino)methylideneamino]imidazole-4-carboxamide isomerase (EC 5.3.1.16). Genes: hisA (B2G88_14490, A0A202E5S2)
  1-(5-phospho-beta-D-ribosyl)-5-[(5-phospho-beta-D-ribosylamino)methylideneamino]imidazole-4-carboxamide = 5-[(5-phospho-1-deoxy-D-ribulos-1-ylimino)methylamino]-1-(5-phospho-beta-D-ribosyl)imidazole-4-carboxamide [RHEA:15469]
Step 5 of 9: imidazole glycerol-phosphate synthase (EC 4.3.2.10). Genes: hisF (B2G88_05890, A0A202EE24)
  5-[(5-phospho-1-deoxy-D-ribulos-1-ylimino)methylamino]-1-(5-phospho-beta-D-ribosyl)imidazole-4-carboxamide + L-glutamine = D-erythro-1-(imidazol-4-yl)glycerol 3-phosphate + 5-amino-1-(5-phospho-beta-D-ribosyl)imidazole-4-carboxamide + L-glutamate + H(+) [RHEA:24793]
Step 5 of 9: imidazole glycerol-phosphate synthase (EC 4.3.2.10); glutaminase (EC 3.5.1.2). Genes: hisH (B2G88_00200, A0A202EAM9)
  5-[(5-phospho-1-deoxy-D-ribulos-1-ylimino)methylamino]-1-(5-phospho-beta-D-ribosyl)imidazole-4-carboxamide + L-glutamine = D-erythro-1-(imidazol-4-yl)glycerol 3-phosphate + 5-amino-1-(5-phospho-beta-D-ribosyl)imidazole-4-carboxamide + L-glutamate + H(+) [RHEA:24793]
  L-glutamine + H2O = L-glutamate + NH4(+) [RHEA:15889]
Step 6 of 9: imidazoleglycerol-phosphate dehydratase (EC 4.2.1.19). Genes: hisB (B2G88_14605, A0A202E657)
  D-erythro-1-(imidazol-4-yl)glycerol 3-phosphate = 3-(imidazol-4-yl)-2-oxopropyl phosphate + H2O [RHEA:11040]
Step 7 of 9: histidinol-phosphate transaminase (EC 2.6.1.9). Genes: hisC (B2G88_01825, A0A202EBN5)
  L-histidinol phosphate + 2-oxoglutarate = 3-(imidazol-4-yl)-2-oxopropyl phosphate + L-glutamate [RHEA:23744]
Step 8 of 9: histidinol-phosphatase (EC 3.1.3.15). Genes: B2G88_04750 (A0A202ED14)
  L-histidinol phosphate + H2O = L-histidinol + phosphate [RHEA:14465]
Step 9 of 9: histidinol dehydrogenase (EC 1.1.1.23). Genes: hisD (B2G88_06235, A0A202EDP9)
  L-histidinol + 2 NAD(+) + H2O = L-histidine + 2 NADH + 3 H(+) [RHEA:20641]
